Lipid metabolism > lipid degradation > triacylglycerol lipase activities > monoacylglycerol lipase
Citrus clementina, MapMan bin assignment (PLAZA 5.0)

Identifier: 5.7.1.1
Parent bin: Lipid metabolism > lipid degradation > triacylglycerol lipase activities

Genes assigned to this bin (6):
LOC18039411, LOC18043960, LOC18043961, LOC18045884, LOC18050919, LOC18053321
